Organism: Spirodela intermedia. Proteins placed by automatic annotation (unreviewed entries).

Sub-pathway: sucrose from D-fructose 6-phosphate and UDP-alpha-D-glucose
Step 1 of 2: sucrose-phosphate synthase (EC 2.4.1.14). Genes: SI8410_08011116 (A0A7I8KTL3), SI8410_11015398 (A0A7I8L458), SI8410_11015911 (A0A7I8L5E3), SI8410_16020513 (A0A7I8LKP2)
  beta-D-fructose 6-phosphate + UDP-alpha-D-glucose = sucrose 6(F)-phosphate + UDP + H(+) [RHEA:22172]
Step 2 of 2: sucrose-phosphate phosphatase (EC 3.1.3.24). Genes: SI8410_07009907 (A0A7I8KN45)
  sucrose 6(F)-phosphate + H2O = sucrose + phosphate [RHEA:19289]

Pathway: sucrose biosynthesis (glycan biosynthesis) in Spirodela intermedia.
